One subsystem of ecHumanGEM_batch (ecModels, model), a genome-scale metabolic model of Homo sapiens: 244 reactions and 60 genes (part 2 of 2).

reaction | equation | compartment | EC | gene rule | PMID
Glucuronosyltransferase (No5) | 5.0875e-08 prot_P16662 [cytosol] + pmet_RE0925R [endoplasmic reticulum] => H+ [endoplasmic reticulum] + UDP [endoplasmic reticulum] + 3,3,5-Triiodothyroacetate-Beta-D-Glucuronoside [endoplasmic reticulum] | several | - | UGT2B7 | -
Glucuronosyltransferase (No6) | 5.0875e-08 prot_P54855 [cytosol] + pmet_RE0925R [endoplasmic reticulum] => H+ [endoplasmic reticulum] + UDP [endoplasmic reticulum] + 3,3,5-Triiodothyroacetate-Beta-D-Glucuronoside [endoplasmic reticulum] | several | - | UGT2B15 | -
Glucuronosyltransferase (No7) | 5.0875e-08 prot_O75795 [cytosol] + pmet_RE0925R [endoplasmic reticulum] => H+ [endoplasmic reticulum] + UDP [endoplasmic reticulum] + 3,3,5-Triiodothyroacetate-Beta-D-Glucuronoside [endoplasmic reticulum] | several | - | UGT2B17 | -
Glucuronosyltransferase (No8) | 5.0875e-08 prot_O75310 [cytosol] + pmet_RE0925R [endoplasmic reticulum] => H+ [endoplasmic reticulum] + UDP [endoplasmic reticulum] + 3,3,5-Triiodothyroacetate-Beta-D-Glucuronoside [endoplasmic reticulum] | several | - | UGT2B11 | -
Glucuronosyltransferase (No9) | 5.0875e-08 prot_P35504 [cytosol] + pmet_RE0925R [endoplasmic reticulum] => H+ [endoplasmic reticulum] + UDP [endoplasmic reticulum] + 3,3,5-Triiodothyroacetate-Beta-D-Glucuronoside [endoplasmic reticulum] | several | - | UGT1A5 | -
Glucuronosyltransferase (No10) | 5.0875e-08 prot_O60656 [cytosol] + pmet_RE0925R [endoplasmic reticulum] => H+ [endoplasmic reticulum] + UDP [endoplasmic reticulum] + 3,3,5-Triiodothyroacetate-Beta-D-Glucuronoside [endoplasmic reticulum] | several | - | UGT1A9 | -
Glucuronosyltransferase (No11) | 5.0875e-08 prot_P22309 [cytosol] + pmet_RE0925R [endoplasmic reticulum] => H+ [endoplasmic reticulum] + UDP [endoplasmic reticulum] + 3,3,5-Triiodothyroacetate-Beta-D-Glucuronoside [endoplasmic reticulum] | several | - | UGT1A1 | -
Glucuronosyltransferase (No12) | 5.0875e-08 prot_Q9HAW8 [cytosol] + pmet_RE0925R [endoplasmic reticulum] => H+ [endoplasmic reticulum] + UDP [endoplasmic reticulum] + 3,3,5-Triiodothyroacetate-Beta-D-Glucuronoside [endoplasmic reticulum] | several | - | UGT1A10 | -
Glucuronosyltransferase (No13) | 5.0875e-08 prot_P35503 [cytosol] + pmet_RE0925R [endoplasmic reticulum] => H+ [endoplasmic reticulum] + UDP [endoplasmic reticulum] + 3,3,5-Triiodothyroacetate-Beta-D-Glucuronoside [endoplasmic reticulum] | several | - | UGT1A3 | -
Glucuronosyltransferase (No14) | 5.0875e-08 prot_Q9HAW7 [cytosol] + pmet_RE0925R [endoplasmic reticulum] => H+ [endoplasmic reticulum] + UDP [endoplasmic reticulum] + 3,3,5-Triiodothyroacetate-Beta-D-Glucuronoside [endoplasmic reticulum] | several | - | UGT1A7 | -
Glucuronosyltransferase (No15) | 5.0875e-08 prot_P22310 [cytosol] + pmet_RE0925R [endoplasmic reticulum] => H+ [endoplasmic reticulum] + UDP [endoplasmic reticulum] + 3,3,5-Triiodothyroacetate-Beta-D-Glucuronoside [endoplasmic reticulum] | several | - | UGT1A4 | -
Glucuronosyltransferase (No1) | UDP-glucuronate + 3,5,3-Triiodothyroacetate + 5.0875e-08 prot_P22309 => H+ + UDP + 3,5,3-Triiodothyroacetate-Beta-D-Glucuronoside | cytosol | - | UGT1A1 | -
Glucuronosyltransferase (arm) | UDP-glucuronate + 3,5,3-Triiodothyroacetate => pmet_RE0927R | endoplasmic reticulum | - | UGT2B10 or UGT2B28 or UGT2B4 or UGT1A6 or UGT2B7 or UGT2B15 or UGT2B17 or UGT2B11 or UGT1A5 or UGT1A9 or UGT1A1 or UGT1A10 or UGT1A3 or UGT1A7 or UGT1A4 | -
Glucuronosyltransferase (No1) | 5.0875e-08 prot_P36537 [cytosol] + pmet_RE0927R [endoplasmic reticulum] => H+ [endoplasmic reticulum] + UDP [endoplasmic reticulum] + 3,5,3-Triiodothyroacetate-Beta-D-Glucuronoside [endoplasmic reticulum] | several | - | UGT2B10 | -
Glucuronosyltransferase (No2) | 5.0875e-08 prot_Q9BY64 [cytosol] + pmet_RE0927R [endoplasmic reticulum] => H+ [endoplasmic reticulum] + UDP [endoplasmic reticulum] + 3,5,3-Triiodothyroacetate-Beta-D-Glucuronoside [endoplasmic reticulum] | several | - | UGT2B28 | -
Glucuronosyltransferase (No3) | 5.0875e-08 prot_P06133 [cytosol] + pmet_RE0927R [endoplasmic reticulum] => H+ [endoplasmic reticulum] + UDP [endoplasmic reticulum] + 3,5,3-Triiodothyroacetate-Beta-D-Glucuronoside [endoplasmic reticulum] | several | - | UGT2B4 | -
Glucuronosyltransferase (No4) | 5.0875e-08 prot_P19224 [cytosol] + pmet_RE0927R [endoplasmic reticulum] => H+ [endoplasmic reticulum] + UDP [endoplasmic reticulum] + 3,5,3-Triiodothyroacetate-Beta-D-Glucuronoside [endoplasmic reticulum] | several | - | UGT1A6 | -
Glucuronosyltransferase (No5) | 5.0875e-08 prot_P16662 [cytosol] + pmet_RE0927R [endoplasmic reticulum] => H+ [endoplasmic reticulum] + UDP [endoplasmic reticulum] + 3,5,3-Triiodothyroacetate-Beta-D-Glucuronoside [endoplasmic reticulum] | several | - | UGT2B7 | -
Glucuronosyltransferase (No6) | 5.0875e-08 prot_P54855 [cytosol] + pmet_RE0927R [endoplasmic reticulum] => H+ [endoplasmic reticulum] + UDP [endoplasmic reticulum] + 3,5,3-Triiodothyroacetate-Beta-D-Glucuronoside [endoplasmic reticulum] | several | - | UGT2B15 | -
Glucuronosyltransferase (No7) | 5.0875e-08 prot_O75795 [cytosol] + pmet_RE0927R [endoplasmic reticulum] => H+ [endoplasmic reticulum] + UDP [endoplasmic reticulum] + 3,5,3-Triiodothyroacetate-Beta-D-Glucuronoside [endoplasmic reticulum] | several | - | UGT2B17 | -
Glucuronosyltransferase (No8) | 5.0875e-08 prot_O75310 [cytosol] + pmet_RE0927R [endoplasmic reticulum] => H+ [endoplasmic reticulum] + UDP [endoplasmic reticulum] + 3,5,3-Triiodothyroacetate-Beta-D-Glucuronoside [endoplasmic reticulum] | several | - | UGT2B11 | -
Glucuronosyltransferase (No9) | 5.0875e-08 prot_P35504 [cytosol] + pmet_RE0927R [endoplasmic reticulum] => H+ [endoplasmic reticulum] + UDP [endoplasmic reticulum] + 3,5,3-Triiodothyroacetate-Beta-D-Glucuronoside [endoplasmic reticulum] | several | - | UGT1A5 | -
Glucuronosyltransferase (No10) | 5.0875e-08 prot_O60656 [cytosol] + pmet_RE0927R [endoplasmic reticulum] => H+ [endoplasmic reticulum] + UDP [endoplasmic reticulum] + 3,5,3-Triiodothyroacetate-Beta-D-Glucuronoside [endoplasmic reticulum] | several | - | UGT1A9 | -
Glucuronosyltransferase (No11) | 5.0875e-08 prot_P22309 [cytosol] + pmet_RE0927R [endoplasmic reticulum] => H+ [endoplasmic reticulum] + UDP [endoplasmic reticulum] + 3,5,3-Triiodothyroacetate-Beta-D-Glucuronoside [endoplasmic reticulum] | several | - | UGT1A1 | -
Glucuronosyltransferase (No12) | 5.0875e-08 prot_Q9HAW8 [cytosol] + pmet_RE0927R [endoplasmic reticulum] => H+ [endoplasmic reticulum] + UDP [endoplasmic reticulum] + 3,5,3-Triiodothyroacetate-Beta-D-Glucuronoside [endoplasmic reticulum] | several | - | UGT1A10 | -
Glucuronosyltransferase (No13) | 5.0875e-08 prot_P35503 [cytosol] + pmet_RE0927R [endoplasmic reticulum] => H+ [endoplasmic reticulum] + UDP [endoplasmic reticulum] + 3,5,3-Triiodothyroacetate-Beta-D-Glucuronoside [endoplasmic reticulum] | several | - | UGT1A3 | -
Glucuronosyltransferase (No14) | 5.0875e-08 prot_Q9HAW7 [cytosol] + pmet_RE0927R [endoplasmic reticulum] => H+ [endoplasmic reticulum] + UDP [endoplasmic reticulum] + 3,5,3-Triiodothyroacetate-Beta-D-Glucuronoside [endoplasmic reticulum] | several | - | UGT1A7 | -
Glucuronosyltransferase (No15) | 5.0875e-08 prot_P22310 [cytosol] + pmet_RE0927R [endoplasmic reticulum] => H+ [endoplasmic reticulum] + UDP [endoplasmic reticulum] + 3,5,3-Triiodothyroacetate-Beta-D-Glucuronoside [endoplasmic reticulum] | several | - | UGT1A4 | -
Glucuronosyltransferase (No1) | UDP-glucuronate + 3,5-Diiodothyroacetate + 5.0875e-08 prot_P22309 => H+ + UDP + 3,5-Diiodothyroacetate-Beta-D-Glucuronoside | cytosol | - | UGT1A1 | -
Glucuronosyltransferase (arm) | UDP-glucuronate + 3,5-Diiodothyroacetate => pmet_RE0928R | endoplasmic reticulum | - | UGT2B10 or UGT2B28 or UGT2B4 or UGT1A6 or UGT2B7 or UGT2B15 or UGT2B17 or UGT2B11 or UGT1A5 or UGT1A9 or UGT1A1 or UGT1A10 or UGT1A3 or UGT1A7 or UGT1A4 | -
Glucuronosyltransferase (No1) | 5.0875e-08 prot_P36537 [cytosol] + pmet_RE0928R [endoplasmic reticulum] => H+ [endoplasmic reticulum] + UDP [endoplasmic reticulum] + 3,5-Diiodothyroacetate-Beta-D-Glucuronoside [endoplasmic reticulum] | several | - | UGT2B10 | -
Glucuronosyltransferase (No2) | 5.0875e-08 prot_Q9BY64 [cytosol] + pmet_RE0928R [endoplasmic reticulum] => H+ [endoplasmic reticulum] + UDP [endoplasmic reticulum] + 3,5-Diiodothyroacetate-Beta-D-Glucuronoside [endoplasmic reticulum] | several | - | UGT2B28 | -
Glucuronosyltransferase (No3) | 5.0875e-08 prot_P06133 [cytosol] + pmet_RE0928R [endoplasmic reticulum] => H+ [endoplasmic reticulum] + UDP [endoplasmic reticulum] + 3,5-Diiodothyroacetate-Beta-D-Glucuronoside [endoplasmic reticulum] | several | - | UGT2B4 | -
Glucuronosyltransferase (No4) | 5.0875e-08 prot_P19224 [cytosol] + pmet_RE0928R [endoplasmic reticulum] => H+ [endoplasmic reticulum] + UDP [endoplasmic reticulum] + 3,5-Diiodothyroacetate-Beta-D-Glucuronoside [endoplasmic reticulum] | several | - | UGT1A6 | -
Glucuronosyltransferase (No5) | 5.0875e-08 prot_P16662 [cytosol] + pmet_RE0928R [endoplasmic reticulum] => H+ [endoplasmic reticulum] + UDP [endoplasmic reticulum] + 3,5-Diiodothyroacetate-Beta-D-Glucuronoside [endoplasmic reticulum] | several | - | UGT2B7 | -
Glucuronosyltransferase (No6) | 5.0875e-08 prot_P54855 [cytosol] + pmet_RE0928R [endoplasmic reticulum] => H+ [endoplasmic reticulum] + UDP [endoplasmic reticulum] + 3,5-Diiodothyroacetate-Beta-D-Glucuronoside [endoplasmic reticulum] | several | - | UGT2B15 | -
Glucuronosyltransferase (No7) | 5.0875e-08 prot_O75795 [cytosol] + pmet_RE0928R [endoplasmic reticulum] => H+ [endoplasmic reticulum] + UDP [endoplasmic reticulum] + 3,5-Diiodothyroacetate-Beta-D-Glucuronoside [endoplasmic reticulum] | several | - | UGT2B17 | -
Glucuronosyltransferase (No8) | 5.0875e-08 prot_O75310 [cytosol] + pmet_RE0928R [endoplasmic reticulum] => H+ [endoplasmic reticulum] + UDP [endoplasmic reticulum] + 3,5-Diiodothyroacetate-Beta-D-Glucuronoside [endoplasmic reticulum] | several | - | UGT2B11 | -
Glucuronosyltransferase (No9) | 5.0875e-08 prot_P35504 [cytosol] + pmet_RE0928R [endoplasmic reticulum] => H+ [endoplasmic reticulum] + UDP [endoplasmic reticulum] + 3,5-Diiodothyroacetate-Beta-D-Glucuronoside [endoplasmic reticulum] | several | - | UGT1A5 | -
Glucuronosyltransferase (No10) | 5.0875e-08 prot_O60656 [cytosol] + pmet_RE0928R [endoplasmic reticulum] => H+ [endoplasmic reticulum] + UDP [endoplasmic reticulum] + 3,5-Diiodothyroacetate-Beta-D-Glucuronoside [endoplasmic reticulum] | several | - | UGT1A9 | -
Glucuronosyltransferase (No11) | 5.0875e-08 prot_P22309 [cytosol] + pmet_RE0928R [endoplasmic reticulum] => H+ [endoplasmic reticulum] + UDP [endoplasmic reticulum] + 3,5-Diiodothyroacetate-Beta-D-Glucuronoside [endoplasmic reticulum] | several | - | UGT1A1 | -
Glucuronosyltransferase (No12) | 5.0875e-08 prot_Q9HAW8 [cytosol] + pmet_RE0928R [endoplasmic reticulum] => H+ [endoplasmic reticulum] + UDP [endoplasmic reticulum] + 3,5-Diiodothyroacetate-Beta-D-Glucuronoside [endoplasmic reticulum] | several | - | UGT1A10 | -
Glucuronosyltransferase (No13) | 5.0875e-08 prot_P35503 [cytosol] + pmet_RE0928R [endoplasmic reticulum] => H+ [endoplasmic reticulum] + UDP [endoplasmic reticulum] + 3,5-Diiodothyroacetate-Beta-D-Glucuronoside [endoplasmic reticulum] | several | - | UGT1A3 | -
Glucuronosyltransferase (No14) | 5.0875e-08 prot_Q9HAW7 [cytosol] + pmet_RE0928R [endoplasmic reticulum] => H+ [endoplasmic reticulum] + UDP [endoplasmic reticulum] + 3,5-Diiodothyroacetate-Beta-D-Glucuronoside [endoplasmic reticulum] | several | - | UGT1A7 | -
Glucuronosyltransferase (No15) | 5.0875e-08 prot_P22310 [cytosol] + pmet_RE0928R [endoplasmic reticulum] => H+ [endoplasmic reticulum] + UDP [endoplasmic reticulum] + 3,5-Diiodothyroacetate-Beta-D-Glucuronoside [endoplasmic reticulum] | several | - | UGT1A4 | -
Peroxidase (arm) | H2O2 + dopamine => pmet_RE3095L | lysosome | - | MPO or PRDX6 | -
Peroxidase (No1) | 8.6806e-07 prot_P05164 [cytosol] + pmet_RE3095L [lysosome] => 2 H2O [lysosome] + dopamine-O-quinone [lysosome] | several | - | MPO | -
Peroxidase (No2) | 6.4152e-06 prot_P30041 [cytosol] + pmet_RE3095L [lysosome] => 2 H2O [lysosome] + dopamine-O-quinone [lysosome] | several | - | PRDX6 | -
Tyrosinase (No1) | O2 [Golgi apparatus] + hordenine [Golgi apparatus] + 4.1275e-05 prot_P14679 [cytosol] => H2O [Golgi apparatus] + N,N-dimethyldopaminequinone [Golgi apparatus] | several | - | TYR | -
Tyrosinase (No1) | O2 [lysosome] + hordenine [lysosome] + 4.1275e-05 prot_P14679 [cytosol] => H2O [lysosome] + N,N-dimethyldopaminequinone [lysosome] | several | - | TYR | -
3, 4-Dihydroxyphenylethanol:NADP+ Reductase (No1) | 3,4-dihydroxyphenylacetaldehyde + H+ + NADPH + 2.924e-05 prot_P14550 => NADP+ + 3,4-Dihydroxyphenylethanol | cytosol | - | AKR1A1 | -
HMR_8540 | 5,6-dihydroxyindole-2-carboxylate + O2 + indole-5,6-quinone => H2O + eumelanin | cytosol | - | - | -
HMR_9733 | H+ + L-dopachrome => CO2 + 5,6-dihydroxyindole | cytosol | - | - | -
(No1) | O2 + 2 5,6-dihydroxyindole + 4.1275e-05 prot_P14679 => 2 H2O + 2 indole-5,6-quinone | cytosol | - | TYR | -
RE3198 | H+ + L-dopachrome + NADH => 2-carboxy-2,3-dihydro-5,6-dihydroxyindole + NAD+ | cytosol | - | - | -
RE3198C (reversible) | 2-carboxy-2,3-dihydro-5,6-dihydroxyindole + NAD+ => H+ + L-dopachrome + NADH | cytosol | - | - | -
L-Dopachrome Decarboxylation | H+ + L-dopachrome => CO2 + dopaminochrome | cytosol | - | - | -
(No1) | 2 2-carboxy-2,3-dihydro-5,6-dihydroxyindole + O2 + 4.1275e-05 prot_P14679 => 2 H2O + 2 L-dopachrome | cytosol | - | TYR | -
Formation of Vanil-Lactate | H+ + NADH + Vanilpyruvic Acid => NAD+ + Vanil-Lactate | cytosol | - | - | -
Formation of Vanil-Lactate (reversible) | NAD+ + Vanil-Lactate => H+ + NADH + Vanilpyruvic Acid | cytosol | - | - | -
Formation of Vanilpyruvic Acid from Vanilalanine (reversible) (arm) | glutamate + Vanilpyruvic Acid => pmet_VANILPYRc_REV | cytosol | - | GPT2 or GPT | -
Formation of Vanilpyruvic Acid from Vanilalanine (reversible) (No1) | 1.6244e-05 prot_Q8TD30 + pmet_VANILPYRc_REV => 3-O-methyldopa + AKG | cytosol | - | GPT2 | -
Formation of Vanilpyruvic Acid from Vanilalanine (arm) | 3-O-methyldopa + AKG => pmet_VANILPYRc | cytosol | - | GPT2 or GPT | -
Formation of Vanilpyruvic Acid from Vanilalanine (No1) | 1.6244e-05 prot_Q8TD30 + pmet_VANILPYRc => glutamate + Vanilpyruvic Acid | cytosol | - | GPT2 | -
Formation of Vanilpyruvic Acid from Vanilalanine (No2) | 1.6244e-05 prot_P24298 + pmet_VANILPYRc => glutamate + Vanilpyruvic Acid | cytosol | - | GPT | -
Formation of Vanilpyruvic Acid from Vanilalanine (reversible) (No2) | 1.6244e-05 prot_P24298 + pmet_VANILPYRc_REV => 3-O-methyldopa + AKG | cytosol | - | GPT | -
Cysteinylglycine Dipeptidase | H2O + 5-S-Cysteinylglycine Dopa => glycine + 5-S-cysteinyldopa | extracellular | - | - | -
(arm) | H2O + NAD+ + phenylacetaldehyde => pmet_HMR_4685 | mitochondria | - | ALDH3B1 or ALDH3A1 or ALDH3B2 or ALDH1A3 | -
(No1) | 6.132e-06 prot_P43353 [cytosol] + pmet_HMR_4685 [mitochondria] => 2 H+ [mitochondria] + NADH [mitochondria] + phenylacetate [mitochondria] | several | - | ALDH3B1 | -
(arm) | 2 H+ + NADPH + phenylacetate => pmet_HMR_4687 | mitochondria | - | ALDH3B1 or ALDH3A1 or ALDH3B2 or ALDH1A3 | -
(No1) | 5.2411e-06 prot_P43353 [cytosol] + pmet_HMR_4687 [mitochondria] => H2O [mitochondria] + NADP+ [mitochondria] + phenylacetaldehyde [mitochondria] | several | - | ALDH3B1 | -
(reversible) (arm) | H2O + NADP+ + phenylacetaldehyde => pmet_HMR_4687_REV | mitochondria | - | ALDH3B1 or ALDH3A1 or ALDH3B2 or ALDH1A3 | -
(reversible) (No1) | 7.1592e-06 prot_P43353 [cytosol] + pmet_HMR_4687_REV [mitochondria] => 2 H+ [mitochondria] + NADPH [mitochondria] + phenylacetate [mitochondria] | several | - | ALDH3B1 | -
(reversible) (No2) | 7.1592e-06 prot_P30838 [cytosol] + pmet_HMR_4687_REV [mitochondria] => 2 H+ [mitochondria] + NADPH [mitochondria] + phenylacetate [mitochondria] | several | - | ALDH3A1 | -
(reversible) (No3) | 7.1592e-06 prot_P48448 [cytosol] + pmet_HMR_4687_REV [mitochondria] => 2 H+ [mitochondria] + NADPH [mitochondria] + phenylacetate [mitochondria] | several | - | ALDH3B2 | -
(reversible) (No4) | 7.1592e-06 prot_P47895 [cytosol] + pmet_HMR_4687_REV [mitochondria] => 2 H+ [mitochondria] + NADPH [mitochondria] + phenylacetate [mitochondria] | several | - | ALDH1A3 | -
(No2) | 5.2411e-06 prot_P30838 [cytosol] + pmet_HMR_4687 [mitochondria] => H2O [mitochondria] + NADP+ [mitochondria] + phenylacetaldehyde [mitochondria] | several | - | ALDH3A1 | -
(No3) | 5.2411e-06 prot_P48448 [cytosol] + pmet_HMR_4687 [mitochondria] => H2O [mitochondria] + NADP+ [mitochondria] + phenylacetaldehyde [mitochondria] | several | - | ALDH3B2 | -
(No4) | 5.2411e-06 prot_P47895 [cytosol] + pmet_HMR_4687 [mitochondria] => H2O [mitochondria] + NADP+ [mitochondria] + phenylacetaldehyde [mitochondria] | several | - | ALDH1A3 | -
(No2) | 6.132e-06 prot_P30838 [cytosol] + pmet_HMR_4685 [mitochondria] => 2 H+ [mitochondria] + NADH [mitochondria] + phenylacetate [mitochondria] | several | - | ALDH3A1 | -
(No3) | 6.132e-06 prot_P48448 [cytosol] + pmet_HMR_4685 [mitochondria] => 2 H+ [mitochondria] + NADH [mitochondria] + phenylacetate [mitochondria] | several | - | ALDH3B2 | -
(No4) | 6.132e-06 prot_P47895 [cytosol] + pmet_HMR_4685 [mitochondria] => 2 H+ [mitochondria] + NADH [mitochondria] + phenylacetate [mitochondria] | several | - | ALDH1A3 | -
(No1) | 2 H+ + H2O2 + 2 iodide + 8.0283e-06 prot_P07202 => 2 H2O + iodine | cytosol | - | TPO | -
(No1) | 3-iodo-L-tyrosine + iodine + 8.0283e-06 prot_P07202 => 3,5-diiodo-L-tyrosine + H+ + iodide | cytosol | - | TPO | -
(No1) | iodine + tyrosine + 8.0283e-06 prot_P07202 => 3-iodo-L-tyrosine + H+ + iodide | cytosol | - | TPO | -
Steryl-Sulfatase (No1) | H2O [Golgi apparatus] + 3,3-diiodo-L-thyronine-4-O-sulfate [Golgi apparatus] + 4.2867e-05 prot_P08842 [cytosol] => H+ [Golgi apparatus] + sulfate [Golgi apparatus] + 3,3-diiodo-L-thyronine [Golgi apparatus] | several | - | STS | -
Steryl-Sulfatase (reversible) (No1) | H+ [Golgi apparatus] + sulfate [Golgi apparatus] + 3,3-diiodo-L-thyronine [Golgi apparatus] + 4.2867e-05 prot_P08842 [cytosol] => H2O [Golgi apparatus] + 3,3-diiodo-L-thyronine-4-O-sulfate [Golgi apparatus] | several | - | STS | -
Steryl-Sulfatase (reversible) (No1) | H+ [Golgi apparatus] + sulfate [Golgi apparatus] + 3,5-diiodo-L-thyronine [Golgi apparatus] + 4.2867e-05 prot_P08842 [cytosol] => H2O [Golgi apparatus] + 3,5-diiodo-L-thyronine-4-O-sulfate [Golgi apparatus] | several | - | STS | -
Steryl-Sulfatase (No1) | H2O [Golgi apparatus] + 3,5-diiodo-L-thyronine-4-O-sulfate [Golgi apparatus] + 4.2867e-05 prot_P08842 [cytosol] => H+ [Golgi apparatus] + sulfate [Golgi apparatus] + 3,5-diiodo-L-thyronine [Golgi apparatus] | several | - | STS | -
Steryl-Sulfatase (reversible) (No1) | H+ [Golgi apparatus] + sulfate [Golgi apparatus] + 3-monoiodo-L-thyronine [Golgi apparatus] + 4.2867e-05 prot_P08842 [cytosol] => H2O [Golgi apparatus] + 3-monoiodo-L-thyronine-4-O-sulfate [Golgi apparatus] | several | - | STS | -
Steryl-Sulfatase (No1) | H2O [Golgi apparatus] + 3-monoiodo-L-thyronine-4-O-sulfate [Golgi apparatus] + 4.2867e-05 prot_P08842 [cytosol] => H+ [Golgi apparatus] + sulfate [Golgi apparatus] + 3-monoiodo-L-thyronine [Golgi apparatus] | several | - | STS | -
Steryl-Sulfatase (No1) | H2O [endoplasmic reticulum] + 3,3-diiodo-L-thyronine-4-O-sulfate [endoplasmic reticulum] + 4.2867e-05 prot_P08842 [cytosol] => 3,3-diiodo-L-thyronine [endoplasmic reticulum] + H+ [endoplasmic reticulum] + sulfate [endoplasmic reticulum] | several | - | STS | -
Steryl-Sulfatase (reversible) (No1) | 3,3-diiodo-L-thyronine [endoplasmic reticulum] + H+ [endoplasmic reticulum] + sulfate [endoplasmic reticulum] + 4.2867e-05 prot_P08842 [cytosol] => H2O [endoplasmic reticulum] + 3,3-diiodo-L-thyronine-4-O-sulfate [endoplasmic reticulum] | several | - | STS | -
Steryl-Sulfatase (reversible) (No1) | 3,5-diiodo-L-thyronine [endoplasmic reticulum] + H+ [endoplasmic reticulum] + sulfate [endoplasmic reticulum] + 4.2867e-05 prot_P08842 [cytosol] => H2O [endoplasmic reticulum] + 3,5-diiodo-L-thyronine-4-O-sulfate [endoplasmic reticulum] | several | - | STS | -
Steryl-Sulfatase (No1) | H2O [endoplasmic reticulum] + 3,5-diiodo-L-thyronine-4-O-sulfate [endoplasmic reticulum] + 4.2867e-05 prot_P08842 [cytosol] => 3,5-diiodo-L-thyronine [endoplasmic reticulum] + H+ [endoplasmic reticulum] + sulfate [endoplasmic reticulum] | several | - | STS | -
Steryl-Sulfatase (reversible) (No1) | 3-monoiodo-L-thyronine [endoplasmic reticulum] + H+ [endoplasmic reticulum] + sulfate [endoplasmic reticulum] + 4.2867e-05 prot_P08842 [cytosol] => H2O [endoplasmic reticulum] + 3-monoiodo-L-thyronine-4-O-sulfate [endoplasmic reticulum] | several | - | STS | -
Steryl-Sulfatase (No1) | H2O [endoplasmic reticulum] + 3-monoiodo-L-thyronine-4-O-sulfate [endoplasmic reticulum] + 4.2867e-05 prot_P08842 [cytosol] => 3-monoiodo-L-thyronine [endoplasmic reticulum] + H+ [endoplasmic reticulum] + sulfate [endoplasmic reticulum] | several | - | STS | -
Gamma-Glutamyltransferase (No1) | H2O [extracellular] + 5-S-glutathionyl-L-dopa [extracellular] + 2.4155e-07 prot_P36269 [cytosol] => glutamate [extracellular] + 5-S-Cysteinylglycine Dopa [extracellular] | several | - | GGT5 | -
Gamma-Glutamyltransferase (reversible) (No1) | glutamate [extracellular] + 5-S-Cysteinylglycine Dopa [extracellular] + 2.4155e-07 prot_P36269 [cytosol] => H2O [extracellular] + 5-S-glutathionyl-L-dopa [extracellular] | several | - | GGT5 | -

Subsystem: Tyrosine metabolism